Pathway: Nicotinate and nicotinamide metabolism - Promicromonospora sp. Populi
KEGG pathway prou00760
Organism: Promicromonospora sp. Populi (Prokaryotes > Bacteria > Actinomycetota > Promicromonospora)
The steps and any description are KEGG's general ones. This genome's genes are matched to them by orthology.
Only part of this genome's gene assignments is listed here.
Class: Metabolism > Metabolism of cofactors and vitamins

NAD biosynthesis, aspartate => quinolinate => NAD (module M00115, partly present)
Step 1: L-Aspartate => Iminoaspartate. Reaction R00481 or R07410 or R07407.
Step 2: Iminoaspartate => Quinolinate. Quinolinate + 2 H2O + Orthophosphate <=> Iminoaspartate + Glycerone phosphate (R04292, EC 2.5.1.72). Catalysed by quinolinate synthase: nadA (AB1046_08565).
Step 3: Quinolinate => Nicotinate D-ribonucleotide. Nicotinate D-ribonucleotide + Diphosphate + CO2 <=> Quinolinate + 5-Phospho-alpha-D-ribose 1-diphosphate (R03348, EC 2.4.2.19). Catalysed by nicotinate-nucleotide pyrophosphorylase (carboxylating): nadC (AB1046_14275).
Step 4: Nicotinate D-ribonucleotide <=> Deamino-NAD+. ATP + Nicotinate D-ribonucleotide <=> Diphosphate + Deamino-NAD+ (R03005, EC 2.7.7.18). Catalysed by nicotinate-nucleotide adenylyltransferase: nadD (AB1046_10870).
Step 5: Deamino-NAD+ => NAD+. Reaction R00189 or R00257.

Further reactions
- Nicotinate D-ribonucleotide => Nicotinate D-ribonucleoside. Nicotinate D-ribonucleotide + H2O <=> Nicotinate D-ribonucleoside + Orthophosphate (R03346, EC 3.1.3.5). Catalysed by 5'-nucleotidase: AB1046_17735.
- Deamino-NAD+ => Nicotinate D-ribonucleotide. Deamino-NAD+ + H2O <=> AMP + Nicotinate D-ribonucleotide (R03004, EC 3.6.1.22). Catalysed by NAD+ diphosphatase: nudC (AB1046_20820).
- NAD+ => Nicotinamide D-ribonucleotide. NAD+ + H2O <=> AMP + Nicotinamide D-ribonucleotide (R00103, EC 3.6.1.22). Catalysed by NAD+ diphosphatase: nudC.
- Nicotinamide D-ribonucleotide <=> NAD+. ATP + Nicotinamide D-ribonucleotide <=> Diphosphate + NAD+ (R00137, EC 2.7.7.18). Catalysed by nicotinate-nucleotide adenylyltransferase: nadD.
- NAD+ <=> NADP+. NADPH + NAD+ <=> NADP+ + NADH (R00112, EC 1.6.1.1). Catalysed by NAD(P) transhydrogenase: sthA (AB1046_05990).
- NAD+ <=> NADP+. NADPH + NAD+ + H+ <=> NADP+ + NADH + H+ (R13176, EC 7.1.1.1). Catalysed by proton-translocating NAD(P)+ transhydrogenase subunit beta: pntB (AB1046_10545).
- Nicotinamide D-ribonucleotide => Nicotinamide-beta-riboside. Nicotinamide D-ribonucleotide + H2O <=> Nicotinamide-beta-riboside + Orthophosphate (R02323, EC 3.1.3.5). Catalysed by 5'-nucleotidase: AB1046_17735.
